# WALL_ASSOCIATED_KINASE-LIKE_KINASE_PPC:1.5.1

Organism: Gossypium arboreum
Source: PlantGSEA

PPC:1.5.1 Wall Associated Kinase-like Kinase

Genes (60):
Cotton_A_01663, Cotton_A_03787, Cotton_A_06896, Cotton_A_12062, Cotton_A_12772, Cotton_A_12773, Cotton_A_12774, Cotton_A_12777, Cotton_A_12779, Cotton_A_12781, Cotton_A_13715, Cotton_A_14078, Cotton_A_15134, Cotton_A_15140, Cotton_A_15143, Cotton_A_15661, Cotton_A_17006, Cotton_A_17344, Cotton_A_18116, Cotton_A_18201, Cotton_A_18202, Cotton_A_18210, Cotton_A_19574, Cotton_A_19579, Cotton_A_19581,
Cotton_A_22212, Cotton_A_22653, Cotton_A_23928, Cotton_A_23929, Cotton_A_24545, Cotton_A_25095, Cotton_A_25728, Cotton_A_26096, Cotton_A_26097, Cotton_A_26534, Cotton_A_26535, Cotton_A_26538, Cotton_A_26541, Cotton_A_26544, Cotton_A_26545, Cotton_A_26547, Cotton_A_26550, Cotton_A_26841, Cotton_A_26844, Cotton_A_26845, Cotton_A_26848, Cotton_A_26856, Cotton_A_26861, Cotton_A_26862, Cotton_A_26866,
Cotton_A_27915, Cotton_A_31150, Cotton_A_31151, Cotton_A_31154, Cotton_A_33166, Cotton_A_33167, Cotton_A_33169, Cotton_A_34835, Cotton_A_37257, Cotton_A_37258
